Pathway: Furfural degradation - Paraburkholderia hospita
KEGG pathway phs00365
Organism: Paraburkholderia hospita (Prokaryotes > Bacteria > Betaproteobacteria > Paraburkholderia)
The steps and any description are KEGG's general ones. This genome's genes are matched to them by orthology.
Class: Metabolism > Xenobiotics biodegradation and metabolism

## Reactions
Furfural => 2-Furoate. Furfural + H2O + Oxygen <=> 2-Furoate + Hydrogen peroxide (R10212). Catalysed by 5-(hydroxymethyl)furfural/furfural oxidase: C2L64_36945, C2L64_39405.
2-Furoate => 2-Furoyl-CoA. ATP + 2-Furoate + CoA <=> AMP + Diphosphate + 2-Furoyl-CoA (R02986, EC 6.2.1.31). Catalysed by 2-furoate---CoA ligase: C2L64_39395.
2-Furoyl-CoA => S-(5-Hydroxy-2-furoyl)-CoA. 2-Furoyl-CoA + Acceptor + H2O <=> S-(5-Hydroxy-2-furoyl)-CoA + Reduced acceptor (R02987, EC 1.3.99.8). Catalysed by 2-furoyl-CoA dehydrogenase large subunit: C2L64_39380; 2-furoyl-CoA dehydrogenase FAD binding subunit: C2L64_39385; 2-furoyl-CoA dehydrogenase 2Fe-2S iron sulfur subunit: C2L64_39390.
2-Oxoglutaryl-CoA => 2-Oxoglutarate. 2-Oxoglutaryl-CoA + H2O <=> 2-Oxoglutarate + CoA (R10210). Catalysed by 2-oxoglutaroyl-CoA hydrolase: C2L64_39400.
5-Hydroxymethyl-2-furaldehyde => 2,5-Furandicarboxylate. 5-Hydroxymethyl-2-furaldehyde + 3 Oxygen + 2 H2O <=> 2,5-Furandicarboxylate + 3 Hydrogen peroxide (R10858, EC 1.1.3.47). Catalysed by 5-(hydroxymethyl)furfural/furfural oxidase: C2L64_36945, C2L64_39405.
2,5-Furandicarboxylate => 2-Furoate. 2,5-Furandicarboxylate <=> 2-Furoate + CO2 (R10213). Catalysed by 2,5-furandicarboxylate decarboxylase 1: C2L64_39370; 2,5-furandicarboxylate decarboxylase 2: C2L64_39375.
